Organism: Heyndrickxia camelliae. Proteins placed by automatic annotation (unreviewed entries).

Sub-pathway: 4-methyl-5-(2-phosphoethyl)-thiazole from 5-(2-hydroxyethyl)-4-methylthiazole
Step 1 of 1: hydroxyethylthiazole kinase (EC 2.7.1.50). Genes: thiM (CWO92_13855, A0A2N3LIN6)
  5-(2-hydroxyethyl)-4-methylthiazole + ATP = 4-methyl-5-(2-phosphooxyethyl)-thiazole + ADP + H(+) [RHEA:24212]

Sub-pathway: thiamine phosphate from 4-amino-2-methyl-5-diphosphomethylpyrimidine and 4-methyl-5-(2-phosphoethyl)-thiazole
Step 1 of 1: thiamine phosphate synthase (EC 2.5.1.3). Genes: thiE (CWO92_13865, A0A2N3LIL1)
  4-methyl-5-(2-phosphooxyethyl)-thiazole + 4-amino-2-methyl-5-(diphosphooxymethyl)pyrimidine + H(+) = thiamine phosphate + diphosphate [RHEA:22328]
  2-[(2R,5Z)-2-carboxy-4-methylthiazol-5(2H)-ylidene]ethyl phosphate + 4-amino-2-methyl-5-(diphosphooxymethyl)pyrimidine + 2 H(+) = thiamine phosphate + CO2 + diphosphate [RHEA:47844]
  2-(2-carboxy-4-methylthiazol-5-yl)ethyl phosphate + 4-amino-2-methyl-5-(diphosphooxymethyl)pyrimidine + 2 H(+) = thiamine phosphate + CO2 + diphosphate [RHEA:47848]

Not placed at a step:
Member: tRNA uracil 4-sulfurtransferase (EC 2.8.1.4). Genes: thiI (CWO92_14550, A0A2N3LI98)
  [ThiI sulfur-carrier protein]-S-sulfanyl-L-cysteine + a uridine in tRNA + 2 reduced [2Fe-2S]-[ferredoxin] + ATP + H(+) = [ThiI sulfur-carrier protein]-L-cysteine + a 4-thiouridine in tRNA + 2 oxidized [2Fe-2S]-[ferredoxin] + AMP + diphosphate [RHEA:24176]
  [ThiS sulfur-carrier protein]-C-terminal Gly-Gly-AMP + S-sulfanyl-L-cysteinyl-[cysteine desulfurase] + AH2 = [ThiS sulfur-carrier protein]-C-terminal-Gly-aminoethanethioate + L-cysteinyl-[cysteine desulfurase] + A + AMP + 2 H(+) [RHEA:43340]
Member: aminopyrimidine aminohydrolase (EC 3.5.99.2). Genes: pqqC (CWO92_20925, A0A2N3LF38), tenA (CWO92_19575, A0A2N3LFH5), tenA (CWO92_19010, A0A2N3LFW6)
  4-amino-5-aminomethyl-2-methylpyrimidine + H2O = 4-amino-5-hydroxymethyl-2-methylpyrimidine + NH4(+) [RHEA:31799]
  thiamine + H2O = 5-(2-hydroxyethyl)-4-methylthiazole + 4-amino-5-hydroxymethyl-2-methylpyrimidine + H(+) [RHEA:17509]

Pathway: thiamine diphosphate biosynthesis (cofactor biosynthesis) in Heyndrickxia camelliae.
